Glycogen metabolism in Charadrius vociferus

Class: Glycan biosynthesis. Proteins placed by automatic annotation (unreviewed entries).

Other members. Genes: N301_04772 (A0A099ZZG8), N301_15688 (A0A0A0AD30)
